Pathway: Porphyrin metabolism - Salinicoccus sp. HZC-1
KEGG pathway sahz00860
Organism: Salinicoccus sp. HZC-1 (Prokaryotes > Bacteria > Bacilli > Salinicoccus)
Projected from a reference pathway through KEGG orthologs, so not all of it need apply to this organism.
Only part of this genome's gene assignments is listed here.
Class: Metabolism > Metabolism of cofactors and vitamins

Porphyrins are a group of chemical compounds with the backbone ring structure consisting of four linked pyrrole units. Metal complexes of porphyrins, as well as those of corrinoids with the one-carbon shorter ring structure, play important biological roles. They include iron-containing heme, magnesium-containing chlorophyll, nickel-containing coenzyme F430 and cobalt-containing cobamide (such as vitamin B12 coenzyme) as shown in this map.

Heme biosynthesis, plants and bacteria, glutamate => heme (module M00121, partly present):
Step 1: L-Glutamate => L-Glutamyl-tRNA(Glu). Reaction R05578.
Step 2: L-Glutamyl-tRNA(Glu) => (S)-4-Amino-5-oxopentanoate. L-Glutamyl-tRNA(Glu) + NADPH + H+ <=> (S)-4-Amino-5-oxopentanoate + tRNA(Glu) + NADP+ (R04109, EC 1.2.1.70). Catalysed by glutamyl-tRNA reductase: hemA (ACKRAT_07690).
Step 3: (S)-4-Amino-5-oxopentanoate => 5-Aminolevulinate. Reaction R02272.
Step 4: 5-Aminolevulinate => Porphobilinogen. 2 5-Aminolevulinate <=> Porphobilinogen + 2 H2O (R00036, EC 4.2.1.24). Catalysed by porphobilinogen synthase: hemB (ACKRAT_07670).
Step 5: Porphobilinogen => Hydroxymethylbilane. 4 Porphobilinogen + H2O <=> Hydroxymethylbilane + 4 Ammonia (R00084, EC 2.5.1.61). Catalysed by hydroxymethylbilane synthase: hemC (ACKRAT_07680).
Step 6: Hydroxymethylbilane => Uroporphyrinogen III. Reaction R03165.
Step 7: Uroporphyrinogen III => Coproporphyrinogen III. Uroporphyrinogen III <=> Coproporphyrinogen III + 4 CO2 (R03197, EC 4.1.1.37). Catalysed by uroporphyrinogen decarboxylase: hemE (ACKRAT_09635).
Step 8: Coproporphyrinogen III => Protoporphyrinogen IX. Reaction R03220 or R06895.
Step 9: Protoporphyrinogen IX => Protoporphyrin. Protoporphyrinogen IX + 3 Oxygen <=> Protoporphyrin + 3 Hydrogen peroxide (R03222, EC 1.3.3.4). Catalysed by protoporphyrinogen/coproporphyrinogen III oxidase: hemY (ACKRAT_09625).
Step 10: Protoporphyrin => Heme. Protoporphyrin + Fe2+ <=> Heme + 2 H+ (R00310, EC 4.98.1.1). Catalysed by protoporphyrin/coproporphyrin ferrochelatase: hemH (ACKRAT_09630).

Heme biosynthesis, bacteria, glutamyl-tRNA => coproporphyrin III => heme (module M00926, partly present):
Step 1: L-Glutamyl-tRNA(Glu) => (S)-4-Amino-5-oxopentanoate. Reaction R04109 (hemA), as in step 2 of module M00121.
Step 2: (S)-4-Amino-5-oxopentanoate => 5-Aminolevulinate. Reaction R02272.
Step 3: 5-Aminolevulinate => Porphobilinogen. Reaction R00036 (hemB), as in step 4 of module M00121.
Step 4: Porphobilinogen => Hydroxymethylbilane. Reaction R00084 (hemC), as in step 5 of module M00121.
Step 5: Hydroxymethylbilane => Uroporphyrinogen III. Reaction R03165.
Step 6: Uroporphyrinogen III => Coproporphyrinogen III. Reaction R03197 (hemE), as in step 7 of module M00121.
Step 7: Coproporphyrinogen III => Coproporphyrin III. Coproporphyrinogen III + 3 Oxygen <=> Coproporphyrin III + 3 Hydrogen peroxide (R04178, EC 1.3.3.15). Catalysed by protoporphyrinogen/coproporphyrinogen III oxidase: hemY.
Step 8: Coproporphyrin III => Fe-coproporphyrin III. Fe-coproporphyrin III + 2 H+ <=> Coproporphyrin III + Fe2+ (R11329, EC 4.99.1.9). Catalysed by protoporphyrin/coproporphyrin ferrochelatase: hemH.
Step 9: Fe-coproporphyrin III => Heme. Reaction R11522.

Further reactions:
Uroporphyrinogen III => Precorrin 2. 2 S-Adenosyl-L-methionine + Uroporphyrinogen III <=> 2 S-Adenosyl-L-homocysteine + Precorrin 2 (R03194, EC 2.1.1.107). Catalysed by uroporphyrin-III C-methyltransferase: cobA (ACKRAT_00110).
Uroporphyrinogen I => Coproporphyrinogen I. Uroporphyrinogen I <=> Coproporphyrinogen I + 4 CO2 (R04972, EC 4.1.1.37). Catalysed by uroporphyrinogen decarboxylase: hemE.
Bilirubin beta-diglucuronide => D-Urobilinogen. Bilirubin beta-diglucuronide + 2 H2O + 3 Reduced acceptor <=> D-Urobilinogen + 2 D-Glucuronate + 3 Acceptor (R04979, EC 3.2.1.31). Catalysed by beta-glucuronidase: uidA (ACKRAT_10265).
Heme => Heme O. Heme + H2O + trans,trans-Farnesyl diphosphate <=> Heme O + Diphosphate (R07411, EC 2.5.1.141). Catalysed by heme o synthase: cyoE (ACKRAT_02610), cyoE (ACKRAT_04870).
